Pathway: Histidine metabolism - Orrella marina
KEGG pathway boz00340
Organism: Orrella marina (Prokaryotes > Bacteria > Betaproteobacteria > Orrella)
Derived from the reference map by orthology, which does not show that the pathway is active here.
Class: Metabolism > Amino acid metabolism

[Histidine biosynthesis, PRPP => histidine (module M00026, complete in this genome)]
Step 1: 5-Phospho-alpha-D-ribose 1-diphosphate <=> 1-(5-Phospho-D-ribosyl)-ATP. 1-(5-Phospho-D-ribosyl)-ATP + Diphosphate <=> ATP + 5-Phospho-alpha-D-ribose 1-diphosphate (R01071, EC 2.4.2.17). Catalysed by ATP phosphoribosyltransferase: DBV39_15470; ATP phosphoribosyltransferase regulatory subunit: DBV39_06995.
Step 2: 1-(5-Phospho-D-ribosyl)-ATP => Phosphoribosyl-AMP. 1-(5-Phospho-D-ribosyl)-ATP + H2O <=> Phosphoribosyl-AMP + Diphosphate (R04035, EC 3.6.1.31). Catalysed by phosphoribosyl-ATP pyrophosphohydrolase: DBV39_15435.
Step 3: Phosphoribosyl-AMP => 5-(5-Phospho-D-ribosylaminoformimino)-1-(5-phosphoribosyl)-imidazole-4-carboxamide. Phosphoribosyl-AMP + H2O <=> 5-(5-Phospho-D-ribosylaminoformimino)-1-(5-phosphoribosyl)-imidazole-4-carboxamide (R04037, EC 3.5.4.19). Catalysed by phosphoribosyl-AMP cyclohydrolase: DBV39_15440.
Step 4: 5-(5-Phospho-D-ribosylaminoformimino)-1-(5-phosphoribosyl)-imidazole-4-carboxamide <=> N-(5'-Phospho-D-1'-ribulosylformimino)-5-amino-1-(5''-phospho-D-ribosyl)-4-imidazolecarboxamide (R04640, EC 5.3.1.16). Catalysed by phosphoribosylformimino-5-aminoimidazole carboxamide ribotide isomerase: hisA (DBV39_15450).
Step 5: N-(5'-Phospho-D-1'-ribulosylformimino)-5-amino-1-(5''-phospho-D-ribosyl)-4-imidazolecarboxamide => D-erythro-1-(Imidazol-4-yl)glycerol 3-phosphate. N-(5'-Phospho-D-1'-ribulosylformimino)-5-amino-1-(5''-phospho-D-ribosyl)-4-imidazolecarboxamide + L-Glutamine <=> D-erythro-1-(Imidazol-4-yl)glycerol 3-phosphate + 1-(5'-Phosphoribosyl)-5-amino-4-imidazolecarboxamide + L-Glutamate (R04558, EC 4.3.2.10). Catalysed by imidazole glycerol-phosphate synthase subunit HisF: DBV39_15445; imidazole glycerol-phosphate synthase subunit HisH: DBV39_15455.
Step 6: D-erythro-1-(Imidazol-4-yl)glycerol 3-phosphate => 3-(Imidazol-4-yl)-2-oxopropyl phosphate. D-erythro-1-(Imidazol-4-yl)glycerol 3-phosphate <=> 3-(Imidazol-4-yl)-2-oxopropyl phosphate + H2O (R03457, EC 4.2.1.19). Catalysed by imidazoleglycerol-phosphate dehydratase: DBV39_15460.
Step 7: 3-(Imidazol-4-yl)-2-oxopropyl phosphate <=> L-Histidinol phosphate. L-Histidinol phosphate + 2-Oxoglutarate <=> 3-(Imidazol-4-yl)-2-oxopropyl phosphate + L-Glutamate (R03243, EC 2.6.1.9). Catalysed by histidinol-phosphate aminotransferase: DBV39_07020, DBV39_10355.
Step 8: L-Histidinol phosphate => L-Histidinol. Reaction R03013. No gene is listed for this step.
Step 9: L-Histidinol => L-Histidinal. L-Histidinol + NAD+ <=> L-Histidinal + NADH + H+ (R03012, EC 1.1.1.23). Catalysed by histidinol dehydrogenase: hisD (DBV39_15465).
Step 10: L-Histidinal => L-Histidine. L-Histidinal + H2O + NAD+ <=> L-Histidine + NADH + H+ (R01163, EC 1.1.1.23). Catalysed by histidinol dehydrogenase: hisD.

[Further reactions]
* N-Formimino-L-glutamate => N-Formyl-L-glutamate. N-Formimino-L-glutamate + H2O <=> N-Formyl-L-glutamate + Ammonia (R02286, EC 3.5.3.13). Catalysed by formimidoylglutamate deiminase: hutF (DBV39_10240).
* N-Formyl-L-glutamate => L-Glutamate. N-Formyl-L-glutamate + H2O <=> Formate + L-Glutamate (R00525, EC 3.5.1.68). Catalysed by N-formylglutamate deformylase: hutG (DBV39_14935).
* Imidazole-4-acetaldehyde => Imidazole-4-acetate. Imidazole-4-acetaldehyde + NAD+ + H2O <=> Imidazole-4-acetate + NADH + H+ (R04065, EC 1.2.1.3). Catalysed by aldehyde dehydrogenase (NAD+): DBV39_03005.

[Modules complete in this genome]
* Histidine biosynthesis, PRPP => histidine (M00026)
